Organism: Zea mays
Source: MapMan bin assignment (PLAZA 5.0)

Genes assigned to this bin (3):
- LOC100273980 (Triacylglycerol lipase 1)
- LOC100282622 (triacylglycerol lipase)
- Zm00001eb087040

MapMan bin: Lipid metabolism > lipid degradation > triacylglycerol lipase activities > diacyl-/triacylglycerol lipase activities > lipase (LIP)
Identifier: 5.7.1.2.2
Parent bin: Lipid metabolism > lipid degradation > triacylglycerol lipase activities > diacyl-/triacylglycerol lipase activities
